Organism: Chenopodium quinoa
Source: MapMan bin assignment (PLAZA 5.0)

Genes assigned to this bin (2):
- AUR62038134
- LOC110684311 (protein ROOT HAIR DEFECTIVE 3)

MapMan bin: Cell cycle organisation > cytokinesis > endoplasmic reticulum (ER) reorganisation > ER tubulae formation factor (RHD3/RL)
Identifier: 13.4.5.2
Parent bin: Cell cycle organisation > cytokinesis > endoplasmic reticulum (ER) reorganisation
